28087.13 (emmamglass/ProbioticsAndWomensHealth): genome-scale metabolic model of Legionella sainthelensi
File 28087.13.sbml in the GitHub repository emmamglass/ProbioticsAndWomensHealth.

The model has 1266 reactions, 1357 metabolites and 1042 genes. Metabolites by compartment: cytosol 1311, extracellular 46.
The model file names no subsystems; reactions are grouped by the subsystem or pathway that their identifiers have in BiGG, VMH, KEGG or MetaCyc, so a group may be only a fragment of its pathway.

Subsystems (reactions, genes):
- Reactions with no subsystem: 120, 153
- Purine metabolism: 79, 104
- Pyrimidine metabolism: 72, 52
- Exchange and demand reactions: 47, 0
- Transport: 40, 0
- Fatty acid biosynthesis: 39, 33
- Arginine and proline metabolism: 33, 44
- Ubiquinone and other terpenoid-quinone biosynthesis: 26, 39
- Glycolysis / Gluconeogenesis: 24, 39
- Porphyrin and chlorophyll metabolism: 23, 30
- Glycine, serine and threonine metabolism: 23, 31
- Alanine, aspartate and glutamate metabolism: 23, 33
- Fatty acid elongation: 21, 11
- Nicotinate and nicotinamide metabolism: 20, 30
- Cysteine and methionine metabolism: 20, 22
- Metabolism of xenobiotics by cytochrome P450: 20, 12
- Glycerophospholipid metabolism: 20, 18
- Valine, leucine and isoleucine degradation: 18, 23
- Phenylalanine, tyrosine and tryptophan biosynthesis: 18, 34
- Pentose phosphate pathway: 17, 21
- Folate biosynthesis: 17, 14
- Phenylalanine metabolism: 16, 27
- Histidine metabolism: 16, 18
- Lipopolysaccharide biosynthesis: 16, 19
- Amino sugar and nucleotide sugar metabolism: 15, 21
- Drug metabolism - other enzymes: 13, 16
- Pyruvate metabolism: 12, 24
- Lysine biosynthesis: 12, 18
- One carbon pool by folate: 12, 10
- Tryptophan metabolism: 12, 19
- Citrate cycle (TCA cycle): 12, 17
- Pantothenate and CoA biosynthesis: 11, 13
- Glutathione metabolism: 11, 21
- Fatty Acid Degradation: 11, 24
- Terpenoid backbone biosynthesis: 11, 9
- Thiamine metabolism: 11, 12
- Steroid hormone biosynthesis: 11, 4
- Fructose and mannose metabolism: 10, 10
- Chlorocyclohexane and chlorobenzene degradation: 10, 6
- Glyoxylate and dicarboxylate metabolism: 9, 19
- Vitamin B6 metabolism: 9, 9
- Methane metabolism: 9, 12
- Riboflavin metabolism: 9, 11
- Glycerolipid metabolism: 8, 11
- Propanoate metabolism: 8, 9
- Chloroalkane and chloroalkene degradation: 8, 15
- Peptidoglycan biosynthesis: 8, 9
- Inositol phosphate metabolism: 8, 8
- Steroid biosynthesis: 8, 3
- Tyrosine metabolism: 7, 13
- beta-Alanine metabolism: 7, 13
- Biotin metabolism: 7, 16
- Aminobenzoate degradation: 7, 15
- Streptomycin biosynthesis: 7, 10
- Taurine and hypotaurine metabolism: 6, 6
- Selenocompound metabolism: 6, 19
- Starch and sucrose metabolism: 6, 5
- Cyanoamino acid metabolism: 6, 4
- Pentose and glucuronate interconversions: 6, 8
- Nitrogen metabolism: 6, 12
- Benzoate degradation: 5, 9
- Limonene and pinene degradation: 5, 9
- Drug metabolism - cytochrome P450: 5, 13
- C5-Branched dibasic acid metabolism: 5, 6
- Carotenoid biosynthesis: 5, 1
- Geraniol degradation: 5, 4
- Toluene degradation: 4, 2
- Phenylpropanoid biosynthesis: 4, 5
- Styrene degradation: 4, 8
- Lysine degradation: 4, 5
- Caprolactam degradation: 4, 7
- D-Glutamine and D-glutamate metabolism: 4, 6
- Sulfur metabolism: 4, 4
- Primary bile acid biosynthesis: 4, 1
- Valine, leucine and isoleucine biosynthesis: 3, 3
- Synthesis and degradation of ketone bodies: 3, 4
- Biosynthesis of 12-, 14- and 16-membered macrolides: 3, 2
- Galactose metabolism: 3, 8
- Ascorbate and aldarate metabolism: 3, 5
- D-Alanine metabolism: 3, 7
- Butanoate metabolism: 3, 4
- Nitrotoluene degradation: 3, 3
- fatty acid beta-oxidation II (peroxisome): 3, 6
- Steroid degradation: 3, 2
- Fluorobenzoate degradation: 3, 4
- phytyl diphosphate biosynthesis: 3, 1
- Monoterpenoid biosynthesis: 3, 1
- alpha-Linolenic acid metabolism: 3, 1
- Penicillin and cephalosporin biosynthesis: 3, 4
- Biosynthesis of unsaturated fatty acids: 3, 9
- Sesquiterpenoid and triterpenoid biosynthesis: 3, 2
- Tropane, piperidine and pyridine alkaloid biosynthesis: 3, 2
- Aminoacyl-tRNA biosynthesis: 2, 3
- Naphthalene degradation: 2, 7
- Carbon fixation in photosynthetic organisms: 2, 2
- molybdenum cofactor biosynthesis: 2, 4
- Biosynthesis of vancomycin group antibiotics: 2, 2
- Biosynthesis of ansamycins: 2, 2
- Arachidonic acid metabolism: 2, 2
- Biosynthesis of type II polyketide products: 2, 2
- pyoverdine I biosynthesis: 2, 0
- archaetidylserine and archaetidylethanolamine biosynthesis: 2, 0
- capsaicin biosynthesis: 2, 0
- Lipoic acid metabolism: 1, 1
- cyanate degradation: 1, 5
- N-Glycan biosynthesis: 1, 6
- Retinol metabolism: 1, 7
- enterobacterial common antigen biosynthesis: 1, 2
- superpathway of seleno-compound metabolism: 1, 3
- Sphingolipid metabolism: 1, 2
- acetyl-CoA fermentation to butanoate II: 1, 1
- Kdo transfer to lipid IVA III (Chlamydia): 1, 2
- superpathway of cytosolic glycolysis (plants), pyruvate dehydrogenase and TCA cycle: 1, 3
- Carbon fixation pathways in prokaryotes: 1, 1
- beta-alanine biosynthesis II: 1, 2
- pyruvate fermentation to acetate and lactate I: 1, 7
- Ethylbenzene degradation: 1, 1
- citrate lyase activation: 1, 1
- unsaturated, even numbered fatty acid beta-oxidation: 1, 2
- superpathway of (Kdo)2-lipid A biosynthesis: 1, 2
- glycerol degradation V: 1, 1
- Phosphonate and phosphinate metabolism: 1, 1
- Insect hormone biosynthesis: 1, 1
- Polyketide sugar unit biosynthesis: 1, 1
- Butirosin and neomycin biosynthesis: 1, 1
- Tetracycline biosynthesis: 1, 1
- rubber biosynthesis: 1, 0
- iron reduction and absorption: 1, 0
- L-lysine biosynthesis I: 1, 0
- poly(ribitol phosphate) wall teichoic acid biosynthesis I (B. subtilis): 1, 0
- L-leucine degradation I: 1, 0
- nitrogen fixation II (flavodoxin): 1, 0
- nitrogen fixation I (ferredoxin): 1, 0
- nitrite-dependent anaerobic methane oxidation: 1, 0

Biomass reaction Biomass Reaction: 0.4 Protein biosynthesis + 0.15 RNA transcription + 0.05 DNA replication + 0.05 Lipid + 0.2 Cell Wall polymer + 0.2 Cofactor Pool + 20 H2O + 20 ATP => Biomass + 20 ADP + 20 Phosphate